Tetrahydrofolate biosynthesis in Ascoidea rubescens DSM 1968

Class: Cofactor biosynthesis. Proteins placed by automatic annotation (unreviewed entries).

Sub-pathway: 4-aminobenzoate from chorismate
Step 1 of 2: aminodeoxychorismate synthase (EC 2.6.1.85). Genes: ASCRUDRAFT_22569 (A0A1D2VSC6)
  chorismate + L-glutamine = 4-amino-4-deoxychorismate + L-glutamate [RHEA:11672]

Sub-pathway: 7,8-dihydrofolate from 2-amino-4-hydroxy-6-hydroxymethyl-7,8-dihydropteridine diphosphate and 4-aminobenzoate
Step 1 of 2: dihydropteroate synthase (EC 2.5.1.15); 2-amino-4-hydroxy-6-hydroxymethyldihydropteridine diphosphokinase (EC 2.7.6.3). Genes: ASCRUDRAFT_80782 (A0A1D2VH47)
  (7,8-dihydropterin-6-yl)methyl diphosphate + 4-aminobenzoate = 7,8-dihydropteroate + diphosphate [RHEA:19949]
  6-hydroxymethyl-7,8-dihydropterin + ATP = (7,8-dihydropterin-6-yl)methyl diphosphate + AMP + H(+) [RHEA:11412]

Not placed at a step:
Other members. Genes: ASCRUDRAFT_75425 (A0A1D2VIU7)
